AGORA2 Bacillus subtilis subsp spizizenii ATCC 6633, a genome-scale metabolic model of Bacillus subtilis subsp spizizenii ATCC 6633: subsystems with one or two reactions

Polycyclic aromatic hydrocarbon degradation
- 1-Hydroxy-2-naphthoate + 2 H+ + NADH + O2 => 1,2-Naphthalenediol + CO2 + H2O + NAD+ in the cytosol. Salicylate hydroxylase (EC 1.14.13.1), encoded by BSU6633_RS08335.
- H+ + NADH + O2 + Salicylic acid, o-Hydroxybenzoic acid => Catechol + CO2 + H2O + NAD+ in the cytosol. salicylate,NADH:oxygen oxidoreductase (1-hydroxylating, decarboxylating) (EC 1.14.13.1), encoded by BSU6633_RS08335.

Benzoate degradation
- 2-Hydroxymuconate <=> 4-Oxalocrotonate in the cytosol. 4-oxalocrotonate tautomerase (EC 5.3.2.6), encoded by BSU6633_RS10365.
- 2-Carboxy-2,5-dihydro-5-oxofuran-2-acetate + H+ => 5-Oxo-4,5-dihydrofuran-2-acetate + CO2 in the cytosol. 4-carboxymuconolactone decarboxylase (EC 4.1.1.44), encoded by BSU6633_RS20905.

Carbon fixation pathways in prokaryotes
- 3-hydroxypropanoyl-CoA(4-) <=> H2O + acryloyl-CoA(4-) in the cytosol. 3-Hydroxypropionyl-CoA hydro-lyase, encoded by BSU6633_RS09390 or BSU6633_RS12590.

Aminobenzoate degradation
- 4-nitrophenyl phosphate(2-) + H2O => H+ + phosphate + 4-Hydroxynitrobenzene, p-Nitrophenol in the cytosol. 4-Nitrophenyl phosphate phosphohydrolase (EC 3.1.3.1, 3.1.3.2, 3.1.3.41), encoded by BSU6633_RS00035.
- Benzamide + H2O => benzoate + Ammonium in the cytosol. Acylamide aminohydrolase (EC 3.5.1.4), encoded by BSU6633_RS18690.

Oxidative phosphorylation
- 4 H+ [cytosol] + 0.5 O2 [cytosol] + Ubiquinol-8 [cytosol] => H2O [cytosol] + 4 H+ [extracellular space] + Ubiquinone-8 [cytosol]. Cytochrome Cbb3 oxidase (Ubiquinol) (EC 1.10.3.10), encoded by 703612.3.1610_5.peg or 703612.3.1611_6.peg or 703612.3.1612_7.peg or 703612.3.1613_8.peg.
- H2O + Diphosphate => H+ + 2 phosphate in the cytosol. Inorganic Diphosphatase (EC 3.6.1.1), encoded by BSU6633_RS17210.

Nucleotide sugar metabolism
- dTTP + D-Glucose 1-phosphate + H+ => dTDP-glucose(2-) + Diphosphate in the cytosol. Glucose-1-Phosphate Thymidylyltransferase (EC 2.7.7.24), encoded by BSU6633_RS10225.
- dTDP-glucose(2-) => dTDP-4-dehydro-6-deoxy-alpha-D-glucose(2-) + H2O in the cytosol. DTDPglucose 4, 6-Dehydratase (EC 4.2.1.46), encoded by BSU6633_RS10230.

Heparan sulfate degradation
- H2O + Lactulose => D-Fructose + D-Galactose in the cytosol. B-galactosidase (Lactulose), encoded by 703612.3.715_16.peg or 703612.3.919_16.peg.

tRNA Charging
- L-Glutamyl-tRNA(Glu) + H+ + NADPH => L-Glutamate 1-semialdehyde + NADP+ + tRNA (Glu) in the cytosol. glutamyl-tRNA reductase (EC 1.2.1.70), encoded by BSU6633_RS09200.
- ATP + L-glutamate + tRNA (Glu) => AMP + L-Glutamyl-tRNA(Glu) + Diphosphate in the cytosol. Glutamyl-tRNA synthetase (EC 6.1.1.17), encoded by BSU6633_RS02065.

Miscellaneous
- CO2 + H2O <=> H+ + Bicarbonate in the cytosol. Carboxylic Acid Dissociation (EC 4.2.1.1), encoded by BSU6633_RS16720 or BSU6633_RS15485.

Lipopolysaccharide biosynthesis
- ADP-L-glycero-D-manno-heptose + glucosyl-glucosyl-galactosyl-glucosyl-inner core oligosaccharide lipid A => ADP + core oligosaccharide lipid A + H+ in the cytosol. heptosyltransferase IV (LPS core synthesis) (EC 2.4.1.56), encoded by BSU6633_RS16815 or BSU6633_RS16830.
- dTDP-4-dehydro-6-deoxy-L-mannose(2-) + H+ + NADPH <=> dTDP-L-rhamnose + NADP+ in the cytosol. dTDP-4-dehydrorhamnose reductase, reversible (EC 1.1.1.133), encoded by BSU6633_RS10235 or BSU6633_RS10240.

Squalene and cholesterol synthesis
- CoA + H+ + Hydroxymethylglutaryl-CoA <=> Acetoacetyl-CoA + Acetyl-CoA + H2O in the cytosol. Hydroxymethylglutaryl CoA synthase (EC 2.3.3.10), encoded by BSU6633_RS12600.
- Isopentenyl diphosphate <=> Dimethylallyl diphosphate in the cytosol. Isopentenyl-Diphosphate D-Isomerase (EC 5.3.3.2), encoded by BSU6633_RS02655.

Selenoamino acid metabolism
- H2O + selenomethionine <=> 2-Oxobutanoate + Methaneselenol + Ammonium in the cytosol. Cystathionine Gamma-Lyase (EC 4.4.1.1), encoded by 703612.3.3744.peg.

Lipoate metabolism
- ATP + Lipoate <=> lipoyl-AMP(1-) + Diphosphate in the cytosol. RE1944 (EC 2.3.1.65), encoded by BSU6633_RS05210.

Biosynthesis of siderophore group nonribosomal peptides
- Isochorismate => Pyruvate + Salicylic acid, o-Hydroxybenzoic acid in the cytosol. Isochorismate pyruvate-lyase (salicylate-forming) (EC 4.1.99.-), encoded by BSU6633_RS18510.

Zeatin biosynthesis
- 2-[(2R,5Z)-2-Carboxy-4-methylthiazol-5(2H)-ylidene]ethyl phosphate <=> 4-Methyl-5-[2-(phosphonooxy)ethyl]-1,3-thiazole-2-carboxylate in the cytosol. Thiazole tautomerase (TenI), encoded by 703612.3.3147_3.peg.